EMBL GEMs Algoriphagus hitonicola DSM 19315: Transport, Inner Membrane
Organism: Algoriphagus hitonicola DSM 19315
92 reactions and 30 genes.
The model file names no subsystems; reactions are grouped by the subsystem or pathway that their identifiers have in BiGG, VMH, KEGG or MetaCyc, so a group may be only a fragment of its pathway.

1. 2-Acyl-sn-glycero-3-phosphoethanolamine (n-C16:0) transporter via facilitated diffusion (periplasm)
   2-Acyl-sn-glycero-3-phosphoethanolamine (n-C16:0) [periplasm] -> 2-Acyl-sn-glycero-3-phosphoethanolamine (n-C16:0) [cytosol]

2. 2-Acyl-sn-glycero-3-phosphoglycerol (n-C12:0) transporter via facilitated diffusion (periplasm)
   2-Acyl-sn-glycero-3-phosphoglycerol (n-C12:0) [periplasm] -> 2-Acyl-sn-glycero-3-phosphoglycerol (n-C12:0) [cytosol]

3. 2-Acyl-sn-glycero-3-phosphoglycerol (n-C14:0) transporter via facilitated diffusion (periplasm)
   2-Acyl-sn-glycero-3-phosphoglycerol (n-C14:0) [periplasm] -> 2-Acyl-sn-glycero-3-phosphoglycerol (n-C14:0) [cytosol]

4. 2-Acyl-sn-glycero-3-phosphoglycerol (n-C14:1) transporter via facilitated diffusion (periplasm)
   2-Acyl-sn-glycero-3-phosphoglycerol (n-C14:1) [periplasm] -> 2-Acyl-sn-glycero-3-phosphoglycerol (n-C14:1) [cytosol]

5. 2-Acyl-sn-glycero-3-phosphoglycerol (n-C16:0) transporter via facilitated diffusion (periplasm)
   2-Acyl-sn-glycero-3-phosphoglycerol (n-C16:0) [periplasm] -> 2-Acyl-sn-glycero-3-phosphoglycerol (n-C16:0) [cytosol]

6. 2-Acyl-sn-glycero-3-phosphoglycerol (n-C16:1) transporter via facilitated diffusion (periplasm)
   2-Acyl-sn-glycero-3-phosphoglycerol (n-C16:1) [periplasm] -> 2-Acyl-sn-glycero-3-phosphoglycerol (n-C16:1) [cytosol]

7. 3,4DHBZ1t LPAREN pp RPAREN
   H+ [periplasm] + 3,4-Dihydroxybenzoate [periplasm] <-> H+ [cytosol] + 3,4-Dihydroxybenzoate [cytosol]

8. H+/Isovalerate symport (periplasm)
   H+ [periplasm] + 3-Methylbutanoic acid [periplasm] -> H+ [cytosol] + 3-Methylbutanoic acid [cytosol]
   Genes: WP_092789139.1

9. Na+/Isovalerate symport (periplasm)
   Sodium [periplasm] + 3-Methylbutanoic acid [periplasm] -> Sodium [cytosol] + 3-Methylbutanoic acid [cytosol]
   Genes: WP_092789139.1

10. 3OXOADPt LPAREN pp RPAREN
   H+ [periplasm] + 3-Oxoadipate [periplasm] <-> H+ [cytosol] + 3-Oxoadipate [cytosol]

11. 4 hydroxyphenylacetate transport in via proton symport periplasm
   H+ [periplasm] + 4-Hydroxyphenylacetate [periplasm] -> H+ [cytosol] + 4-Hydroxyphenylacetate [cytosol]

12. 5-Dehydro-D-gluconate transport via proton symport, reversible (periplasm)
   5-Dehydro-D-gluconate [periplasm] + H+ [periplasm] <-> 5-Dehydro-D-gluconate [cytosol] + H+ [cytosol]
   Genes: WP_092790033.1

13. Acetoacetate transport via proton symport  (periplasm)
   Acetoacetate [periplasm] + H+ [periplasm] <-> Acetoacetate [cytosol] + H+ [cytosol]
   Genes: WP_092791263.1

14. Acetate reversible transport via proton symport (periplasm)
   Acetate [periplasm] + H+ [periplasm] <-> Acetate [cytosol] + H+ [cytosol]
   Genes: WP_092789139.1

15. Na+/Acetate symport (periplasm)
   Acetate [periplasm] + Sodium [periplasm] <-> Acetate [cytosol] + Sodium [cytosol]
   Genes: WP_092789139.1

16. D-alanyl-D-alanine (DalaDala) transport via ABC system (periplasm)
   ATP [cytosol] + H2O [cytosol] + D-Alanyl-D-alanine [periplasm] -> ADP [cytosol] + D-Alanyl-D-alanine [cytosol] + H+ [cytosol] + Phosphate [cytosol]

17. L-arabinose transport via proton antiport (periplasm)
   L-Arabinose [cytosol] + H+ [periplasm] -> H+ [cytosol] + L-Arabinose [periplasm]
   Genes: WP_092792244.1

18. Arginine/agmatine antiport (periplasm)
   Agmatine [cytosol] + L-Arginine [periplasm] <-> L-Arginine [cytosol] + Agmatine [periplasm]
   Genes: WP_092788573.1

19. Arsenite transporter via sodium antiport (periplasm)
   Arsenite [cytosol] + Sodium [periplasm] -> Sodium [cytosol] + Arsenite [periplasm]
   Genes: WP_092790796.1

20. Butyrate transport via proton symport, reversible (periplasm)
   Butyrate (n-C4:0) [periplasm] + H+ [periplasm] <-> Butyrate (n-C4:0) [cytosol] + H+ [cytosol]
   Genes: WP_092789139.1 or WP_092791263.1

21. Butyrate transport via sodium symport (periplasm)
   Butyrate (n-C4:0) [periplasm] + Sodium [periplasm] -> Butyrate (n-C4:0) [cytosol] + Sodium [cytosol]
   Genes: WP_092789139.1

22. Calcium transport via ABC system (periplasm), EC 3.6.3.8
   ATP [cytosol] + H2O [cytosol] + Calcium [periplasm] -> ADP [cytosol] + Calcium [cytosol] + H+ [cytosol] + Phosphate [cytosol]
   Genes: WP_092790733.1

23. Cadmium (Cd+2) transport out via proton antiport (periplasm)
   Cadmium [cytosol] + H+ [periplasm] + Potassium [periplasm] -> H+ [cytosol] + Potassium [cytosol] + Cadmium [periplasm]
   Genes: WP_092788572.1 and WP_092791329.1 and WP_092791331.1 and WP_092791333.1

24. CITt kt
   Citrate [periplasm] + H+ [periplasm] -> Citrate [cytosol] + H+ [cytosol]
   Genes: WP_092789528.1

25. CO2 transporter via diffusion (periplasm)
   CO2 [periplasm] <-> CO2 [cytosol]
   Genes: none (spontaneous)

26. Cobalt transport out via proton antiporter (periplasm)
   Co2+ [cytosol] + H+ [periplasm] + Potassium [periplasm] -> H+ [cytosol] + Potassium [cytosol] + Co2+ [periplasm]
   Genes: WP_092788572.1 and WP_092791329.1 and WP_092791331.1 and WP_092791333.1

27. D-alanine transport in via proton symport (periplasm)
   D-Alanine [periplasm] + H+ [periplasm] -> D-Alanine [cytosol] + H+ [cytosol]

28. D-arabinose transport via proton antiport (periplasm)
   H+ [periplasm] + D Arabinose [cytosol] -> H+ [cytosol] + D Arabinose [periplasm]
   Genes: WP_092792244.1 or WP_092793322.1

29. Ethanol reversible transport via diffusion (periplasm)
   Ethanol [periplasm] <-> Ethanol [cytosol]
   Genes: none (spontaneous)

30. Fatty-acid--CoA ligase (isobutanoate transport via vectoral Co-A coupling)
   ATP [cytosol] + CoA [cytosol] + H+ [periplasm] + Isobutyrate [periplasm] -> AMP [cytosol] + H+ [cytosol] + Diphosphate [cytosol] + Isobutyryl-CoA [cytosol]

31. Iron (III) transport via ABC system (GTP) (periplasm)
   GTP [cytosol] + H2O [cytosol] + Fe3+ [periplasm] -> Fe3+ [cytosol] + GDP [cytosol] + H+ [cytosol] + Phosphate [cytosol]
   Genes: WP_092791255.1

32. L-fucose transport via proton symport (periplasm)
   L-Fucose [periplasm] + H+ [periplasm] <-> L-Fucose [cytosol] + H+ [cytosol]
   Genes: WP_092790923.1

33. Sn-glycerol-3-phosphoglycerol transport via ABC system (periplasm)
   ATP [cytosol] + H2O [cytosol] + Glycerophosphoglycerol [periplasm] -> ADP [cytosol] + Glycerophosphoglycerol [cytosol] + H+ [cytosol] + Phosphate [cytosol]

34. D-galacturonate transport via proton symport, reversible (periplasm)
   D-Galacturonate [periplasm] + H+ [periplasm] <-> D-Galacturonate [cytosol] + H+ [cytosol]

35. D-gluconate transport via proton symport, reversible (periplasm)
   D-Gluconate [periplasm] + H+ [periplasm] <-> D-Gluconate [cytosol] + H+ [cytosol]
   Genes: WP_092788577.1 or WP_092790033.1

36. D-glucose transport in via proton symport (periplasm)
   D-Glucose [periplasm] + H+ [periplasm] -> D-Glucose [cytosol] + H+ [cytosol]
   Genes: WP_092793469.1

37. Glycerol-3-phosphate : phosphate antiporter (periplasm)
   Phosphate [cytosol] + Glycerol 3-phosphate [periplasm] -> Glycerol 3-phosphate [cytosol] + Phosphate [periplasm]

38. Glycolate transport via proton symport, reversible (periplasm)
   Glycolate [periplasm] + H+ [periplasm] <-> Glycolate [cytosol] + H+ [cytosol]
   Genes: WP_092788696.1

39. Glycerol transport via channel (periplasm)
   Glycerol [cytosol] <-> Glycerol [periplasm]
   Genes: none (spontaneous)

40. Glutathione export via ABC system (cytoplasm to periplasm)
   ATP [cytosol] + Reduced glutathione [cytosol] + H2O [cytosol] -> ADP [cytosol] + H+ [cytosol] + Phosphate [cytosol] + Reduced glutathione [periplasm]
   Genes: WP_092790639.1

41. H2O transport via diffusion (periplasm)
   H2O [periplasm] <-> H2O [cytosol]
   Genes: none (spontaneous)

42. Hexanoate transport via proton symport, reversible (periplasm)
   H+ [periplasm] + Hexanoate (n-C6:0) [periplasm] <-> H+ [cytosol] + Hexanoate (n-C6:0) [cytosol]
   Genes: WP_092791263.1

43. ICITt kt
   H+ [periplasm] + Isocitrate [periplasm] <-> H+ [cytosol] + Isocitrate [cytosol]
   Genes: WP_092789528.1

44. L-idonate transport via proton symport, reversible (periplasm), EC 3.6.3
   H+ [periplasm] + L-Idonate [periplasm] <-> H+ [cytosol] + L-Idonate [cytosol]
   Genes: WP_092790033.1

45. Na+/myo-inositol symporter (periplasm)
   Myo-Inositol [periplasm] + Sodium [periplasm] -> Myo-Inositol [cytosol] + Sodium [cytosol]
   Genes: WP_092791349.1

46. KDO(2)-lipid IV A transport via ABC system (periplasm)
   ATP [cytosol] + H2O [cytosol] + KDO(2)-lipid IV(A) [cytosol] -> ADP [cytosol] + H+ [cytosol] + Phosphate [cytosol] + KDO(2)-lipid IV(A) [periplasm]
   Genes: WP_092792340.1 or WP_092792360.1

47. L-alanyl-D-glutamate transport in via proton symport (periplasm)
   L-alanine-D-glutamate [periplasm] + H+ [periplasm] -> L-alanine-D-glutamate [cytosol] + H+ [cytosol]
   Genes: WP_092789448.1

48. L-alanyl-L-glutamate transport in via proton symport (periplasm)
   L-alanine-L-glutamate [periplasm] + H+ [periplasm] -> L-alanine-L-glutamate [cytosol] + H+ [cytosol]
   Genes: WP_092789448.1

49. Lactose transport via proton aniport (periplasm)
   Lactose [cytosol] + H+ [periplasm] -> H+ [cytosol] + Lactose [periplasm]
   Genes: WP_092792244.1

50. Methanol reversible transport via diffusion (periplasm)
   Methanol [periplasm] <-> Methanol [cytosol]
   Genes: none (spontaneous)

51. Nickel transport out via antiport (periplasm)
   Nickel [cytosol] + H+ [periplasm] + Potassium [periplasm] -> H+ [cytosol] + Potassium [cytosol] + Nickel [periplasm]
   Genes: WP_092788572.1 and WP_092791329.1 and WP_092791331.1 and WP_092791333.1

52. NMN permease (periplasm)
   NMN [periplasm] -> NMN [cytosol]
   Genes: WP_092788866.1

53. Oxalate:Formate antiporter (periplasm)
   Formate [cytosol] + Oxalate [periplasm] <-> Oxalate [cytosol] + Formate [periplasm]

54. Phosphatidate transport via ABC system (n-C12:0, periplasm)
   ATP [cytosol] + H2O [cytosol] + 1,2-didodecanoyl-sn-glycerol 3-phosphate [cytosol] -> ADP [cytosol] + H+ [cytosol] + Phosphate [cytosol] + 1,2-didodecanoyl-sn-glycerol 3-phosphate [periplasm]
   Genes: WP_092792340.1 or WP_092792360.1

55. Phosphatidate transport via ABC system (n-C14:0, periplasm)
   ATP [cytosol] + H2O [cytosol] + 1,2-ditetradecanoyl-sn-glycerol 3-phosphate [cytosol] -> ADP [cytosol] + H+ [cytosol] + Phosphate [cytosol] + 1,2-ditetradecanoyl-sn-glycerol 3-phosphate [periplasm]
   Genes: WP_092792340.1 or WP_092792360.1

56. Phosphatidate transport via ABC system (n-C14:1, periplasm)
   ATP [cytosol] + H2O [cytosol] + 1,2-ditetradec-7-enoyl-sn-glycerol 3-phosphate [cytosol] -> ADP [cytosol] + H+ [cytosol] + Phosphate [cytosol] + 1,2-ditetradec-7-enoyl-sn-glycerol 3-phosphate [periplasm]
   Genes: WP_092792340.1 or WP_092792360.1

57. Phosphatidate transport via ABC system (n-C16:0, periplasm)
   ATP [cytosol] + H2O [cytosol] + 1,2-dihexadecanoyl-sn-glycerol 3-phosphate [cytosol] -> ADP [cytosol] + H+ [cytosol] + Phosphate [cytosol] + 1,2-dihexadecanoyl-sn-glycerol 3-phosphate [periplasm]
   Genes: WP_092792340.1 or WP_092792360.1

58. Phosphatidate transport via ABC system (n-C16:1, periplasm)
   ATP [cytosol] + H2O [cytosol] + 1,2-dihexadec-9-enoyl-sn-glycerol 3-phosphate [cytosol] -> ADP [cytosol] + H+ [cytosol] + Phosphate [cytosol] + 1,2-dihexadec-9-enoyl-sn-glycerol 3-phosphate [periplasm]
   Genes: WP_092792340.1 or WP_092792360.1

59. Phosphatidate transport via ABC system (n-C18:0, periplasm)
   ATP [cytosol] + H2O [cytosol] + 1,2-dioctadecanoyl-sn-glycerol 3-phosphate [cytosol] -> ADP [cytosol] + H+ [cytosol] + Phosphate [cytosol] + 1,2-dioctadecanoyl-sn-glycerol 3-phosphate [periplasm]
   Genes: WP_092792340.1 or WP_092792360.1

60. Phosphatidate transport via ABC system (n-C18:1, periplasm)
   ATP [cytosol] + H2O [cytosol] + 1,2-dioctadec-11-enoyl-sn-glycerol 3-phosphate [cytosol] -> ADP [cytosol] + H+ [cytosol] + Phosphate [cytosol] + 1,2-dioctadec-11-enoyl-sn-glycerol 3-phosphate [periplasm]
   Genes: WP_092792340.1 or WP_092792360.1

61. Phenylacetic acid transport via sodium symport MSF
   Sodium [periplasm] + Phenylacetic acid [periplasm] <-> Sodium [cytosol] + Phenylacetic acid [cytosol]

62. Phosphatidylethanolamine transport via ABC system (n-C12:0, periplasm)
   ATP [cytosol] + H2O [cytosol] + Phosphatidylethanolamine (didodecanoyl, n-C12:0) [cytosol] -> ADP [cytosol] + H+ [cytosol] + Phosphate [cytosol] + Phosphatidylethanolamine (didodecanoyl, n-C12:0) [periplasm]
   Genes: WP_092792340.1 or WP_092792360.1

63. Phosphatidylethanolamine transport via ABC system (n-C14:0, periplasm)
   ATP [cytosol] + H2O [cytosol] + Phosphatidylethanolamine (ditetradecanoyl, n-C14:0) [cytosol] -> ADP [cytosol] + H+ [cytosol] + Phosphate [cytosol] + Phosphatidylethanolamine (ditetradecanoyl, n-C14:0) [periplasm]
   Genes: WP_092792340.1 or WP_092792360.1

64. Phosphatidylethanolamine transport via ABC system (n-C14:1, periplasm)
   ATP [cytosol] + H2O [cytosol] + Phosphatidylethanolamine (ditetradec-7-enoyl, n-C14:1) [cytosol] -> ADP [cytosol] + H+ [cytosol] + Phosphate [cytosol] + Phosphatidylethanolamine (ditetradec-7-enoyl, n-C14:1) [periplasm]
   Genes: WP_092792340.1 or WP_092792360.1

65. Phosphatidylethanolamine transport via ABC system (n-C16:0, periplasm)
   ATP [cytosol] + H2O [cytosol] + Phosphatidylethanolamine (dihexadecanoyl, n-C16:0) [cytosol] -> ADP [cytosol] + H+ [cytosol] + Phosphate [cytosol] + Phosphatidylethanolamine (dihexadecanoyl, n-C16:0) [periplasm]
   Genes: WP_092792340.1 or WP_092792360.1

66. Phosphatidylethanolamine transport via ABC system (n-C16:1, periplasm)
   ATP [cytosol] + H2O [cytosol] + Phosphatidylethanolamine (dihexadec-9enoyl, n-C16:1) [cytosol] -> ADP [cytosol] + H+ [cytosol] + Phosphate [cytosol] + Phosphatidylethanolamine (dihexadec-9enoyl, n-C16:1) [periplasm]
   Genes: WP_092792340.1 or WP_092792360.1

67. Phosphatidylethanolamine transport via ABC system (n-C18:0, periplasm)
   ATP [cytosol] + H2O [cytosol] + Phosphatidylethanolamine (dioctadecanoyl, n-C18:0) [cytosol] -> ADP [cytosol] + H+ [cytosol] + Phosphate [cytosol] + Phosphatidylethanolamine (dioctadecanoyl, n-C18:0) [periplasm]
   Genes: WP_092792340.1 or WP_092792360.1

68. Phosphatidylethanolamine transport via ABC system (n-C18:1, periplasm)
   ATP [cytosol] + H2O [cytosol] + Phosphatidylethanolamine (dioctadec-11-enoyl, n-C18:1) [cytosol] -> ADP [cytosol] + H+ [cytosol] + Phosphate [cytosol] + Phosphatidylethanolamine (dioctadec-11-enoyl, n-C18:1) [periplasm]
   Genes: WP_092792340.1 or WP_092792360.1

69. Phosphatidylglycerol transport via ABC system (n-C12:0, periplasm)
   ATP [cytosol] + H2O [cytosol] + Phosphatidylglycerol (didodecanoyl, n-C12:0) [cytosol] -> ADP [cytosol] + H+ [cytosol] + Phosphate [cytosol] + Phosphatidylglycerol (didodecanoyl, n-C12:0) [periplasm]
   Genes: WP_092792340.1 or WP_092792360.1

70. Phosphatidylglycerol transport via ABC system (n-C14:0, periplasm)
   ATP [cytosol] + H2O [cytosol] + Phosphatidylglycerol (ditetradecanoyl, n-C14:0) [cytosol] -> ADP [cytosol] + H+ [cytosol] + Phosphate [cytosol] + Phosphatidylglycerol (ditetradecanoyl, n-C14:0) [periplasm]
   Genes: WP_092792340.1 or WP_092792360.1

71. Phosphatidylglycerol transport via ABC system (n-C14:1, periplasm)
   ATP [cytosol] + H2O [cytosol] + Phosphatidylglycerol (ditetradec-7-enoyl, n-C14:1) [cytosol] -> ADP [cytosol] + H+ [cytosol] + Phosphate [cytosol] + Phosphatidylglycerol (ditetradec-7-enoyl, n-C14:1) [periplasm]
   Genes: WP_092792340.1 or WP_092792360.1

72. Phosphatidylglycerol transport via ABC system (n-C16:0, periplasm)
   ATP [cytosol] + H2O [cytosol] + Phosphatidylglycerol (dihexadecanoyl, n-C16:0) [cytosol] -> ADP [cytosol] + H+ [cytosol] + Phosphate [cytosol] + Phosphatidylglycerol (dihexadecanoyl, n-C16:0) [periplasm]
   Genes: WP_092792340.1 or WP_092792360.1

73. Phosphatidylglycerol transport via ABC system (n-C16:1, periplasm)
   ATP [cytosol] + H2O [cytosol] + Phosphatidylglycerol (dihexadec-9-enoyl, n-C16:1) [cytosol] -> ADP [cytosol] + H+ [cytosol] + Phosphate [cytosol] + Phosphatidylglycerol (dihexadec-9-enoyl, n-C16:1) [periplasm]
   Genes: WP_092792340.1 or WP_092792360.1

74. Phosphatidylglycerol transport via ABC system (n-C18:0, periplasm)
   ATP [cytosol] + H2O [cytosol] + Phosphatidylglycerol (dioctadecanoyl, n-C18:0) [cytosol] -> ADP [cytosol] + H+ [cytosol] + Phosphate [cytosol] + Phosphatidylglycerol (dioctadecanoyl, n-C18:0) [periplasm]
   Genes: WP_092792340.1 or WP_092792360.1

75. Phosphatidylglycerol transport via ABC system (n-C18:1, periplasm)
   ATP [cytosol] + H2O [cytosol] + Phosphatidylglycerol (dioctadec-11-enoyl, n-C18:1) [cytosol] -> ADP [cytosol] + H+ [cytosol] + Phosphate [cytosol] + Phosphatidylglycerol (dioctadec-11-enoyl, n-C18:1) [periplasm]
   Genes: WP_092792340.1 or WP_092792360.1

76. Inorganic diphosphatase (one proton translocation) (periplasm), EC 3.6.1.1
   H2O [cytosol] + Diphosphate [cytosol] -> 2 Phosphate [cytosol] + H+ [periplasm]
   Genes: WP_092790667.1

77. H+/Propionate symporter (periplasm)
   H+ [periplasm] + Propionate (n-C3:0) [periplasm] -> H+ [cytosol] + Propionate (n-C3:0) [cytosol]
   Genes: WP_092789139.1

78. Na+/Propionate symporter (periplasm)
   Sodium [periplasm] + Propionate (n-C3:0) [periplasm] -> Sodium [cytosol] + Propionate (n-C3:0) [cytosol]
   Genes: WP_092789139.1

79. Putrescine transport via ABC system (periplasm), EC 3.6.3.31
   ATP [cytosol] + H2O [cytosol] + Putrescine [periplasm] -> ADP [cytosol] + H+ [cytosol] + Phosphate [cytosol] + Putrescine [cytosol]
   Genes: WP_092793391.1

80. Pyruvate reversible transport via proton symport (periplasm)
   H+ [periplasm] + Pyruvate [periplasm] <-> H+ [cytosol] + Pyruvate [cytosol]
   Genes: WP_092789139.1

81. Pyruvate transport via sodium symport
   Sodium [periplasm] + Pyruvate [periplasm] -> Sodium [cytosol] + Pyruvate [cytosol]
   Genes: WP_092789139.1

82. Salmochelin S4 transport via ABC system periplasm
   ATP [cytosol] + H2O [cytosol] + Salmochelin-S4 [cytosol] -> ADP [cytosol] + H+ [cytosol] + Phosphate [cytosol] + Salmochelin-S4 [periplasm]
   Genes: WP_092789611.1

83. Taurine transport via ABC system (periplasm), EC 3.6.3.36
   ATP [cytosol] + H2O [cytosol] + Taurine [periplasm] -> ADP [cytosol] + H+ [cytosol] + Phosphate [cytosol] + Taurine [cytosol]

84. Zinc transport out via antiport (periplasm)
   Zinc [cytosol] + H+ [periplasm] + Potassium [periplasm] -> H+ [cytosol] + Potassium [cytosol] + Zinc [periplasm]
   Genes: WP_092788572.1 and WP_092791329.1 and WP_092791331.1 and WP_092791333.1

85. Arsenate reversible transport via symport (periplasm)
   H+ [periplasm] + Arsenate [periplasm] <-> Arsenate [cytosol] + H+ [cytosol]

86. Arsenate transporter via sodium antiport (periplasm)
   Arsenate [cytosol] + Sodium [periplasm] -> Sodium [cytosol] + Arsenate [periplasm]
   Genes: WP_092790796.1

87. Iron (II) transport via ABC system (GTP) (periplasm)
   GTP [cytosol] + H2O [cytosol] + Fe2+ [periplasm] -> Fe2+ [cytosol] + GDP [cytosol] + H+ [cytosol] + Phosphate [cytosol]
   Genes: WP_092791255.1

88. Iron(II) transport out via antiport (periplasm)
   Fe2+ [cytosol] + H+ [periplasm] + Potassium [periplasm] -> H+ [cytosol] + Potassium [cytosol] + Fe2+ [periplasm]
   Genes: WP_092788572.1 and WP_092791329.1 and WP_092791331.1 and WP_092791333.1

89. Indole transport via proton symport, irreversible (periplasm)
   H+ [cytosol] + Indole [cytosol] -> H+ [periplasm] + Indole [periplasm]
   Genes: WP_092790043.1 or (WP_092790041.1 and WP_092791746.1)

90. Indole transport via proton symport, reversible (periplasm)
   H+ [periplasm] + Indole [periplasm] <-> H+ [cytosol] + Indole [cytosol]

91. Melibiose transport in via symport (periplasm)
   H+ [periplasm] + Melibiose [periplasm] -> H+ [cytosol] + Melibiose [cytosol]

92. Melibiose transport in via antiport (periplasm)
   Melibiose [cytosol] + H+ [periplasm] -> H+ [cytosol] + Melibiose [periplasm]
   Genes: WP_092792244.1

Genes: WP_092789139.1, WP_092790033.1, WP_092791263.1, WP_092792244.1, WP_092788573.1, WP_092790796.1, WP_092790733.1, WP_092788572.1, WP_092791329.1, WP_092791331.1, WP_092791333.1, WP_092789528.1, WP_092793322.1, WP_092791255.1, WP_092790923.1, WP_092788577.1, WP_092793469.1, WP_092788696.1, WP_092790639.1, WP_092790043.1, WP_092790041.1, WP_092791746.1, WP_092791349.1, WP_092792340.1, WP_092792360.1, WP_092789448.1, WP_092788866.1, WP_092790667.1, WP_092793391.1, WP_092789611.1